Minicystis-rosea (paromita98/RECONSTRUCTION-OF-GENOME-SCALE-METABOLIC-MODEL): L-glutamate degradation XI (reductive Stickland reaction)
Organism: Minicystis rosea
10 reactions and 15 genes.

1. L-Glutamate:NAD+ oxidoreductase (deaminating), EC 1.4.1.3
   H2O + NAD + L-Glutamate <=> H+ + NH3 + NADH + 2-Oxoglutarate  (cytosol)
   Genes: NZ_CP016211_1_7954315_7953320

2. (S)-alpha-hydroxyglutarate dehydrogenase, EC 1.1.1.399
   NAD + (S)-2-Hydroxyglutarate <=> H+ + NADH + 2-Oxoglutarate  (cytosol)
   Genes: NZ_CP016211_1_15123232_15122030

3. rxn11732, EC 1.1.1.399
   NAD + 2-Hydroxyglutarate <=> H+ + NADH + 2-Oxoglutarate  (cytosol)
   Genes: NZ_CP016211_1_15123232_15122030

4. KETOGLUTREDUCT-RXN, EC 1.1.1.399
   NAD + (R)-2-Hydroxyglutarate <=> H+ + NADH + 2-Oxoglutarate  (cytosol)
   Genes: NZ_CP016211_1_15123232_15122030

5. Butyryl-CoA dehydrogenase (Etf complex), EC 1.3.1.109
   2 NADH + Crotonyl-CoA + 2 Oxidizedferredoxin => 2 NAD + Butyryl-CoA + 2 Reducedferredoxin  (cytosol)
   Genes: NZ_CP016211_1_10260505_10259369 or NZ_CP016211_1_10947486_10946278 or NZ_CP016211_1_11441501_11442628 or NZ_CP016211_1_12069918_12068788 or NZ_CP016211_1_12903599_12902478 or NZ_CP016211_1_13009530_13008382 or NZ_CP016211_1_13296540_13297664 or NZ_CP016211_1_14079093_14080229 or NZ_CP016211_1_1888611_1889738 or NZ_CP016211_1_2004127_2005248 or NZ_CP016211_1_8252097_8253245

6. Butanoyl-CoA:acetate CoA-transferase, EC 2.8.3.1, 2.8.3.8
   Acetate + Butyryl-CoA <=> Acetyl-CoA + Butyrate  (cytosol)
   Genes: NZ_CP016211_1_7473151_7472519 and NZ_CP016211_1_7473909_7473172

7. Acetoacetyl-CoA:acetate CoA-transferase, EC 2.8.3.1, 2.8.3.8
   Acetate + Acetoacetyl-CoA <=> Acetyl-CoA + Acetoacetate  (cytosol)
   Genes: NZ_CP016211_1_7473151_7472519 and NZ_CP016211_1_7473909_7473172

8. 3-hydroxy-5-oxohexanoyl-CoA:acetate CoA-transferase, EC 2.8.3.1, 2.8.3.8
   H+ + Acetyl-CoA + 3-Hydroxy-5-oxohexanoate <=> Acetate + 3-Hydroxy-5-oxohexanoyl-CoA  (cytosol)
   Genes: NZ_CP016211_1_7473151_7472519 and NZ_CP016211_1_7473909_7473172

9. Acyl-CoA:acetate CoA-transferase, EC 2.8.3.1, 2.8.3.8
   Acetate + Acyl-CoA => H+ + Acetyl-CoA + Alkanate  (cytosol)
   Genes: NZ_CP016211_1_7473151_7472519 and NZ_CP016211_1_7473909_7473172

10. Acetyl-CoA:hexanoate-CoA transferase, EC 2.8.3.1, 2.8.3.8
   Acetyl-CoA + Hexanoate <=> Acetate + Hexanoyl-CoA  (cytosol)
   Genes: NZ_CP016211_1_7473151_7472519 and NZ_CP016211_1_7473909_7473172

Genes: NZ_CP016211_1_7954315_7953320, NZ_CP016211_1_7473151_7472519, NZ_CP016211_1_7473909_7473172, NZ_CP016211_1_15123232_15122030, NZ_CP016211_1_10260505_10259369, NZ_CP016211_1_10947486_10946278, NZ_CP016211_1_11441501_11442628, NZ_CP016211_1_12069918_12068788, NZ_CP016211_1_12903599_12902478, NZ_CP016211_1_13009530_13008382, NZ_CP016211_1_13296540_13297664, NZ_CP016211_1_14079093_14080229, NZ_CP016211_1_1888611_1889738, NZ_CP016211_1_2004127_2005248, NZ_CP016211_1_8252097_8253245